UDP-alpha-D-glucuronate biosynthesis in Yersinia pseudotuberculosis IP 32953

Class: Nucleotide-sugar biosynthesis. Proteins placed by automatic annotation (unreviewed entries).

Sub-pathway: UDP-alpha-D-glucuronate from UDP-alpha-D-glucose
Step 1 of 1: UDP-glucose 6-dehydrogenase (EC 1.1.1.22). Genes: YPTB2100 (Q66AN0)
  UDP-alpha-D-glucose + 2 NAD(+) + H2O = UDP-alpha-D-glucuronate + 2 NADH + 3 H(+) [RHEA:23596]
